EMBL GEMs Actinopolyspora halophila DSM 43834: Cofactor and Prosthetic Group Biosynthesis
Organism: Actinopolyspora halophila DSM 43834
121 reactions and 114 genes.
The model file names no subsystems; reactions are grouped by the subsystem or pathway that their identifiers have in BiGG, VMH, KEGG or MetaCyc, so a group may be only a fragment of its pathway.

- Chorismate + L-Glutamine → 4-amino-4-deoxychorismate + L-Glutamate in the cytosol. 4-amino-4-deoxychorismate synthase (EC 2.6.1.85), encoded by WP_017972673.1 and WP_017973373.1.
- 4-amino-4-deoxychorismate → 4-Aminobenzoate + H+ + Pyruvate in the cytosol. 4-aminobenzoate synthase (EC 4.1.3.38), encoded by WP_017976017.1 or WP_017977052.1.
- 4-Aminobenzoate + 6-hydroxymethyl-dihydropterin pyrophosphate → Dihydropteroate + Diphosphate in the cytosol. Dihydropteroate synthase (EC 2.5.1.15), encoded by WP_017972938.1 or WP_026152672.1.
- ATP + Dihydropteroate + L-Glutamate → ADP + 7,8-Dihydrofolate + H+ + Phosphate in the cytosol. Dihydrofolate synthase (EC 6.3.2.17), encoded by WP_017973796.1 or WP_033376044.1.
- 7,8-Dihydrofolate + H+ + NADPH ⇌ NADP+ + 5,6,7,8-Tetrahydrofolate in the cytosol. Dihydrofolate reductase (EC 1.5.1.3), no gene assigned.
- Glyceraldehyde 3-phosphate + H+ + Pyruvate → CO2 + 1-deoxy-D-xylulose 5-phosphate in the cytosol. 1-deoxy-D-xylulose 5-phosphate synthase (EC 2.2.1.7), encoded by WP_017976126.1.
- 1-deoxy-D-xylulose 5-phosphate + H+ + NADPH → 2-C-methyl-D-erythritol 4-phosphate + NADP+ in the cytosol. 1-deoxy-D-xylulose reductoisomerase (EC 1.1.1.267), encoded by WP_017974046.1.
- 2-C-methyl-D-erythritol 4-phosphate + CTP + H+ → 4-(cytidine 5'-diphospho)-2-C-methyl-D-erythritol + Diphosphate in the cytosol. 2-C-methyl-D-erythritol 4-phosphate cytidylyltransferase (EC 2.7.7.60), encoded by WP_017972970.1.
- 4-(cytidine 5'-diphospho)-2-C-methyl-D-erythritol + ATP → 2-phospho-4-(cytidine 5'-diphospho)-2-C-methyl-D-erythritol + ADP + H+ in the cytosol. 4-(cytidine 5'-diphospho)-2-C-methyl-D-erythritol kinase (EC 2.7.1.148), encoded by WP_085945801.1.
- 2-phospho-4-(cytidine 5'-diphospho)-2-C-methyl-D-erythritol → 2-C-methyl-D-erythritol 2,4-cyclodiphosphate + CMP in the cytosol. 2-C-methyl-D-erythritol 2,4-cyclodiphosphate synthase (EC 4.6.1.12), encoded by WP_026152000.1.
- 2-C-methyl-D-erythritol 2,4-cyclodiphosphate + NADH → 1-hydroxy-2-methyl-2-(E)-butenyl 4-diphosphate + H2O + NAD+ in the cytosol. 2C-methyl-D-erythritol 2,4 cyclodiphosphate dehydratase, encoded by WP_017974048.1.
- H+ + 1-hydroxy-2-methyl-2-(E)-butenyl 4-diphosphate + NADH → Dimethylallyl diphosphate + H2O + NAD+ in the cytosol. 1-hydroxy-2-methyl-2-(E)-butenyl 4-diphosphate reductase (dmpp) (EC 1.17.1.2), encoded by WP_017974416.1 or WP_026152687.1.
- Dimethylallyl diphosphate + Isopentenyl diphosphate → Geranyl diphosphate + Diphosphate in the cytosol. Dimethylallyltranstransferase (EC 2.5.1.1), encoded by WP_017974885.1 or WP_017975494.1 or WP_017976190.1 or WP_017976875.1.
- Geranyl diphosphate + Isopentenyl diphosphate → Farnesyl diphosphate + Diphosphate in the cytosol. Geranyltranstransferase (EC 2.5.1.10), encoded by WP_017974885.1 or WP_017976190.1 or WP_017976533.1 or WP_017976875.1 or WP_083921550.1.
- Farnesyl diphosphate + 5 Isopentenyl diphosphate → All-trans-Octaprenyl diphosphate + 5 Diphosphate in the cytosol. Octaprenyl pyrophosphate synthase (EC 2.5.1.90), encoded by WP_017976875.1.
- 1,4-Dihydroxy-2-naphthoate + All-trans-Octaprenyl diphosphate → 2-Demethylmenaquinone 8 + CO2 + H+ + Diphosphate in the cytosol. 1,4-dihydroxy-2-naphthoate octaprenyltransferase, encoded by WP_017976904.1.
- 2-Demethylmenaquinone 8 + S-Adenosyl-L-methionine → S-Adenosyl-L-homocysteine + H+ + Menaquinone 8 in the cytosol. S-adenosylmethione:2-demethylmenaquinone methyltransferase, encoded by WP_017974453.1 or WP_017975926.1.
- Isopentenyl diphosphate ⇌ Dimethylallyl diphosphate in the cytosol. Isopentenyl-diphosphate D-isomerase (EC 5.3.3.2), encoded by WP_017974688.1 or WP_083921722.1.
- H+ + 1-hydroxy-2-methyl-2-(E)-butenyl 4-diphosphate + NADH → H2O + Isopentenyl diphosphate + NAD+ in the cytosol. 1-hydroxy-2-methyl-2-(E)-butenyl 4-diphosphate reductase (ipdp) (EC 1.17.1.2), encoded by WP_017974416.1 or WP_026152687.1.
- 1-deoxy-D-xylulose 5-phosphate + NAD+ + O-Phospho-4-hydroxy-L-threonine → CO2 + H+ + 2 H2O + NADH + Pyridoxine 5'-phosphate + Phosphate in the cytosol. Pyridoxine 5'-phosphate synthase, encoded by WP_026152830.1.
- O2 + Pyridoxine 5'-phosphate → Hydrogen peroxide + Pyridoxal 5'-phosphate in the cytosol. Pyridoxine 5'-phosphate oxidase (EC 1.4.3.5), encoded by WP_017973147.1.
- D-Alanine + Pyridoxal 5'-phosphate → Pyridoxamine 5'-phosphate + Pyruvate in the cytosol. D-alanine transaminase, encoded by WP_017977154.1.
- H2O + Pyridoxamine 5'-phosphate → Phosphate + Pyridoxamine in the cytosol. Hypothetical enyme (EC 3.1.3.74), encoded by WP_033375127.1.
- H2O + O2 + Pyridoxamine 5'-phosphate → Hydrogen peroxide + Ammonium + Pyridoxal 5'-phosphate in the cytosol. Pyridoxamine 5'-phosphate oxidase (EC 1.4.3.5), encoded by WP_017973147.1.
- L-Alanine + Pyridoxal 5'-phosphate → Pyridoxamine 5'-phosphate + Pyruvate in the cytosol. Alanine transaminase, encoded by WP_017977154.1.
- H2O + Pyridoxal 5'-phosphate → Phosphate + Pyridoxal in the cytosol. Pyridoxal 5-phosphate phosphatase (EC 3.1.3.74), encoded by WP_017972768.1 or WP_017977103.1 or WP_033375127.1.
- ATP + Pyridoxal → ADP + H+ + Pyridoxal 5'-phosphate in the cytosol. Pyridoxal kinase (EC 2.7.1.35), no gene assigned.
- H2O + Pyridoxine 5'-phosphate → Phosphate + Pyridoxine in the cytosol. Pyridoxine 5-phosphate phosphatase (EC 3.1.3.74), encoded by WP_017972768.1 or WP_017977103.1 or WP_033375127.1.
- ATP + L-Cysteine + 1-deoxy-D-xylulose 5-phosphate + L-Tyrosine → 4-Methyl-5-(2-phosphoethyl)-thiazole + L-Alanine + AMP + CO2 + H+ + H2O + Diphosphate + 4-Hydroxy-benzyl alcohol in the cytosol. Thiazole phosphate synthesis, encoded by WP_017973049.1 or WP_026152014.1.
- 2-Methyl-4-amino-5-hydroxymethylpyrimidine diphosphate + 4-Methyl-5-(2-phosphoethyl)-thiazole + H+ → Diphosphate + Thiamin monophosphate in the cytosol. Thiamine-phosphate diphosphorylase (EC 2.5.1.3), encoded by WP_026152013.1.
- ATP + Thiamin monophosphate → ADP + Thiamine diphosphate in the cytosol. Thiamine-phosphate kinase (EC 2.7.4.16), encoded by WP_017973993.1.
- 2-Oxoglutarate + H+ + Thiamine diphosphate → CO2 + Succinate semialdehyde-thiamin diphosphate anion in the cytosol. 2-oxoglutarate decarboxylase (EC 4.1.1.71), encoded by WP_017976902.1.
- Isochorismate + Succinate semialdehyde-thiamin diphosphate anion → 2-Succinyl-6-hydroxy-2,4-cyclohexadiene-1-carboxylate + Pyruvate + Thiamine diphosphate in the cytosol. 2-succinyl-6-hydroxy-2,4-cyclohexadiene 1-carboxylate synthase, encoded by WP_017976902.1.
- 2-Succinyl-6-hydroxy-2,4-cyclohexadiene-1-carboxylate → H2O + O-Succinylbenzoate in the cytosol. O-succinylbenzoate-CoA synthase (EC 4.2.1.113), encoded by WP_026152027.1.
- ATP + CoA + O-Succinylbenzoate → AMP + Diphosphate + O-Succinylbenzoyl-CoA in the cytosol. O-succinylbenzoate-CoA ligase (EC 6.2.1.26), encoded by WP_017975416.1 or WP_017976903.1.
- O-Succinylbenzoyl-CoA → CoA + 1,4-Dihydroxy-2-naphthoate in the cytosol. Naphthoate synthase (EC 4.1.3.36), encoded by WP_033376339.1.
- H2O + Thiamine diphosphate → H+ + Phosphate + Thiamin monophosphate in the cytosol. Thiamin pyrophosphatase (EC 3.6.1.15), encoded by WP_017972922.1.
- 2 H2O + Thiamine diphosphate → H+ + 2 Phosphate + Thiamin in the cytosol. Acidphosphatase (EC 3.1.3.2), encoded by WP_017976180.1.
- ATP + L-Cysteine + L-Glutamate → ADP + Gamma-L-Glutamyl-L-cysteine + H+ + Phosphate in the cytosol. Gamma-glutamylcysteine synthetase (EC 6.3.2.2), encoded by WP_017974526.1.
- ATP + Gamma-L-Glutamyl-L-cysteine + Glycine → ADP + Reduced glutathione + H+ + Phosphate in the cytosol. Glutathione synthetase (EC 6.3.2.3), no gene assigned.
- Oxidized glutathione + H+ + NADPH ⇌ 2 Reduced glutathione + NADP+ in the cytosol. Glutathione oxidoreductase (EC 1.8.1.7), encoded by WP_017974056.1.
- ATP + L-Glutamate + TRNA (Glu) → AMP + L-Glutamyl-tRNA(Glu) + Diphosphate in the cytosol. Glutamyl-tRNA synthetase (EC 6.1.1.24), no gene assigned.
- L-Glutamyl-tRNA(Glu) + H+ + NADPH → L-Glutamate 1-semialdehyde + NADP+ + TRNA (Glu) in the cytosol. Glutamyl-tRNA reductase (EC 1.2.1.70), encoded by WP_017976927.1.
- L-Glutamate 1-semialdehyde ⇌ 5-Amino-4-oxopentanoate in the cytosol. Glutamate-1-semialdehyde aminotransferase (EC 5.4.3.8), encoded by WP_017976919.1.
- 2 5-Amino-4-oxopentanoate → H+ + 2 H2O + Porphobilinogen in the cytosol. Porphobilinogen synthase (EC 4.2.1.24), encoded by WP_017976924.1.
- H2O + 4 Porphobilinogen → Hydroxymethylbilane + 4 Ammonium in the cytosol. Hydroxymethylbilane synthase (EC 4.3.1.8), encoded by WP_026152767.1.
- Hydroxymethylbilane → H2O + Uroporphyrinogen III in the cytosol. Uroporphyrinogen-III synthase (EC 4.2.1.75), encoded by WP_017974542.1 or WP_026152766.1.
- 2 S-Adenosyl-L-methionine + Uroporphyrinogen III → 2 S-Adenosyl-L-homocysteine + Dihydrosirohydrochlorin + H+ in the cytosol. Uroporphyrinogen methyltransferase (EC 2.1.1.107), encoded by WP_017974085.1.
- Dihydrosirohydrochlorin + NAD+ → H+ + NADH + Sirohydrochlorin in the cytosol. Sirohydrochlorin dehydrogenase (NAD) (EC 1.3.1.76), encoded by WP_017974085.1.
- Fe2+ + Sirohydrochlorin → 3 H+ + Siroheme in the cytosol. Sirohydrochlorin ferrochelatase (EC 4.99.1.4), encoded by WP_017974085.1.
- Dihydrosirohydrochlorin + NAD+ → H+ + NADH + Sirohydrochlorin 2 in the cytosol. SHCHD3, encoded by WP_017974085.1.
- 4 H+ + Uroporphyrinogen III → 4 CO2 + Coproporphyrinogen III in the cytosol. Uroporphyrinogen decarboxylase (uroporphyrinogen III) (EC 4.1.1.37), encoded by WP_017976117.1.
- Coproporphyrinogen III + 2 H+ + O2 → 2 CO2 + 2 H2O + Protoporphyrinogen IX in the cytosol. Coproporphyrinogen oxidase (O2 required) (EC 1.3.3.3), encoded by WP_017973858.1.
- 1.5 O2 + Protoporphyrinogen IX → 3 H2O + Protoporphyrin in the cytosol. Protoporphyrinogen oxidase (aerobic) (EC 1.3.3.4), encoded by WP_017976116.1 or WP_026152130.1.
- Fe2+ + Protoporphyrin → 2 H+ + Protoheme in the cytosol. Ferrochelatase (EC 4.99.1.1), encoded by WP_083921560.1.
- L-Glutamate + 2-Oxo-3-hydroxy-4-phosphobutanoate ⇌ 2-Oxoglutarate + O-Phospho-4-hydroxy-L-threonine in the cytosol. O-Phospho-4-hydroxy-L-threonine:2-oxoglutarate aminotransferase (EC 2.6.1.52), encoded by WP_017973138.1.
- H2O + O-Phospho-4-hydroxy-L-threonine → 4-Hydroxy-L-threonine + Phosphate in the cytosol. 4-Hydroxy-L-threonine synthase (EC 4.2.3.1), encoded by WP_017976454.1 or WP_033375299.1.
- 4-Hydroxy-L-threonine + ATP → ADP + H+ + O-Phospho-4-hydroxy-L-threonine in the cytosol. 4-Hydroxy-L-threonine kinase (EC 2.7.1), no gene assigned.
- 2-Demethylmenaquinol 8 + S-Adenosyl-L-methionine → S-Adenosyl-L-homocysteine + H+ + Menaquinol 8 in the cytosol. S-adenosylmethione:2-demthylmenaquinole methyltransferase (menaquinone 8) (EC 2.1.1.163), encoded by WP_017974453.1 or WP_017974687.1 or WP_017975268.1 or WP_017975413.1.
- L-Aspartate + H+ → Beta-Alanine + CO2 in the cytosol. Aspartate 1-decarboxylase (EC 4.1.1.15), encoded by WP_017972946.1 or WP_017977111.1.
- Beta-Alanine + ATP + (R)-Pantoate → AMP + H+ + (R)-Pantothenate + Diphosphate in the cytosol. Pantothenate synthase (EC 6.3.2.1), encoded by WP_017972945.1.
- ATP + (R)-Pantothenate → D-4'-Phosphopantothenate + ADP + H+ in the cytosol. Pantothenate kinase (EC 2.7.1.33), encoded by WP_017972947.1.
- D-4'-Phosphopantothenate + CTP + L-Cysteine → N-((R)-4-Phosphopantothenoyl)-L-cysteine + CMP + H+ + Diphosphate in the cytosol. Phosphopantothenate-cysteine ligase (EC 6.3.2.5), encoded by WP_017973749.1 or WP_017975981.1.
- N-((R)-4-Phosphopantothenoyl)-L-cysteine + H+ → CO2 + Pantetheine 4'-phosphate in the cytosol. Phosphopantothenoylcysteine decarboxylase (EC 4.1.1.36), encoded by WP_017973749.1 or WP_017975981.1.
- ATP + H+ + Pantetheine 4'-phosphate → Dephospho-CoA + Diphosphate in the cytosol. Pantetheine-phosphate adenylyltransferase (EC 2.7.7.3), encoded by WP_026152207.1.
- ATP + Dephospho-CoA → ADP + CoA + H+ in the cytosol. Dephospho-CoA kinase (EC 2.7.1.24), encoded by WP_017974417.1.
- L-Aspartate + Fumarate → H+ + Iminoaspartate + Succinate in the cytosol. L-aspartate oxidase (EC 1.5.99), encoded by WP_017974182.1.
- Dihydroxyacetone phosphate + Iminoaspartate → 2 H2O + Phosphate + Quinolinate in the cytosol. Quinolinate synthase (EC 2.5.1.72), encoded by WP_026152250.1.
- 2 H+ + 5-Phospho-alpha-D-ribose 1-diphosphate + Quinolinate → CO2 + Nicotinate D-ribonucleotide + Diphosphate in the cytosol. Nicotinate-nucleotide diphosphorylase (carboxylating) (EC 2.4.2.19), encoded by WP_017974183.1.
- Dethiobiotin + 2 Sulfur ⇌ Biotin + Hydrogen sulfide in the cytosol. Biotin synthase (EC 2.8.1.6), encoded by WP_017974231.1.
- ATP + Cobinamide + H+ ⇌ Adenosyl cobinamide + Inorganic triphosphate in the cytosol. Cobinamide adenyltransferase (EC 2.5.1.17), encoded by WP_017974077.1.
- ATP + Cob(I)alamin + H+ ⇌ Adenosylcobalamin + Inorganic triphosphate in the cytosol. Cob(I)alamin adenosyltransferase (EC 2.5.1.17), encoded by WP_017974077.1.
- ATP + Cobinamide + H2O → Adenosyl cobinamide + Phosphate + Diphosphate in the cytosol. Cobinamide adenyltransferase, no gene assigned.
- ATP + Cob(I)alamin + H2O → Adenosylcobalamin + Phosphate + Diphosphate in the cytosol. Cob(I)alamin adenosyltransferase (EC 2.5.1.17), no gene assigned.
- Chorismate → 4-Hydroxybenzoate + Pyruvate in the cytosol. Chorismate pyruvate lyase (EC 4.1.3.40), no gene assigned.
- D-Ribulose 5-phosphate → 3,4-dihydroxy-2-butanone 4-phosphate + Formate + H+ in the cytosol. 3,4-Dihydroxy-2-butanone-4-phosphate synthase (EC 4.1.99.12), encoded by WP_051070065.1.
- 4-(1-D-Ribitylamino)-5-aminouracil + 3,4-dihydroxy-2-butanone 4-phosphate → 6,7-Dimethyl-8-(1-D-ribityl)lumazine + 2 H2O + Phosphate in the cytosol. Riboflavin synthase (EC 2.5.1.78), encoded by WP_017975964.1 and WP_026152566.1.
- 2 6,7-Dimethyl-8-(1-D-ribityl)lumazine → 4-(1-D-Ribitylamino)-5-aminouracil + Riboflavin in the cytosol. Riboflavin synthase (EC 2.5.1.9), encoded by WP_017975964.1 and WP_026152566.1.
- H+ + NADH + Riboflavin → NAD+ + Reduced riboflavin in the cytosol. Flavin reductase (NAD) (EC 1.5.1.41), encoded by WP_026152818.1.
- ATP + Riboflavin → ADP + FMN + H+ in the cytosol. Riboflavin kinase (EC 2.7.1.26), encoded by WP_017977089.1 or WP_083921528.1.
- ATP + FMN + H+ → FAD + Diphosphate in the cytosol. FMN adenylyltransferase (EC 2.7.7.2), encoded by WP_083921528.1.
- FMN + H+ + NADH → Reduced FMN + NAD+ in the cytosol. FMN reductase (EC 1.5.1.42), encoded by WP_017974854.1 or WP_017975376.1 or WP_017976557.1 or WP_026152818.1.
- FMN + H+ + NADPH → Reduced FMN + NADP+ in the cytosol. FMN reductase (EC 1.5.1.39), encoded by WP_017975376.1 or WP_017976557.1 or WP_026152818.1.
- D-Erythrose 4-phosphate + H2O + NAD+ ⇌ 4-Phospho-D-erythronate + 2 H+ + NADH in the cytosol. Erythrose 4-phosphate dehydrogenase (EC 1.2.1.72), no gene assigned.
- 4-Phospho-D-erythronate + NAD+ ⇌ H+ + NADH + 2-Oxo-3-hydroxy-4-phosphobutanoate in the cytosol. Erythronate 4-phosphate (4per) dehydrogenase (EC 1.1.1.290), no gene assigned.
- FAD + H+ + NADH → FADH2 + NAD+ in the cytosol. FAD reductase (EC 1.5.1.45), encoded by WP_026152818.1.
- FADH2 + 2 Fe3+ → FAD + 2 Fe2+ + 2 H+ in the cytosol. Fe(III) reduction, encoded by WP_026152818.1.
- ATP + GDP → AMP + H+ + Guanosine 3',5'-bis(diphosphate) in the cytosol. GDP diphosphokinase (EC 2.7.6.5), no gene assigned.
- H2O + Guanosine 3',5'-bis(diphosphate) → GDP + Diphosphate in the cytosol. Guanosine-3',5'-bis(diphosphate) 3'-diphosphatase (EC 3.1.7.2), encoded by WP_017976590.1.
- Reduced glutathione + H2O → Cys-Gly + L-Glutamate in the periplasm. Glutathione hydralase (periplasmic) (EC 3.4.19, 3.4.19.13), no gene assigned.
- GTP + H2O → 2-Amino-4-hydroxy-6-(erythro-1,2,3-trihydroxypropyl)dihydropteridine triphosphate + Formate + H+ in the cytosol. GTP cyclohydrolase I (EC 3.5.4.16), encoded by WP_051070139.1.
- 2-Amino-4-hydroxy-6-(erythro-1,2,3-trihydroxypropyl)dihydropteridine triphosphate + H2O → Dihydroneopterin monophosphate + H+ + Diphosphate in the cytosol. Dihydroneopterin triphosphate pyrophosphatase (EC 3.6.1.67), encoded by WP_017972628.1 or WP_017972922.1 or WP_017975737.1 or WP_026152171.1 or WP_083921512.1.
- Dihydroneopterin monophosphate + H2O → Dihydroneopterin + Phosphate in the cytosol. Dihydroneopterin monophosphate dephosphorylase (EC 3.6.1.-), encoded by WP_017975737.1 or WP_026152171.1 or WP_026152618.1.
- Dihydroneopterin ⇌ 6-hydroxymethyl dihydropterin + Glycolaldehyde in the cytosol. Dihydroneopterin aldolase reversible (EC 4.1.2.25), encoded by WP_017972939.1.
- 6-hydroxymethyl dihydropterin + ATP → 6-hydroxymethyl-dihydropterin pyrophosphate + AMP + H+ in the cytosol. 6-hydroxymethyl-dihydropterin pyrophosphokinase (EC 2.7.6.3), no gene assigned.
- GTP + 3 H2O → 2,5-Diamino-6-(ribosylamino)-4-(3H)-pyrimidinone 5'-phosphate + Formate + 2 H+ + Diphosphate in the cytosol. GTP cyclohydrolase II (25drapp) (EC 3.5.4.25), encoded by WP_051070065.1.
- 2,5-Diamino-6-(ribosylamino)-4-(3H)-pyrimidinone 5'-phosphate + H+ + H2O → 5-Amino-6-(5'-phosphoribosylamino)uracil + Ammonium in the cytosol. Diaminohydroxyphosphoribosylaminopryrimidine deaminase (25drapp) (EC 3.5.4.26), encoded by WP_026152567.1.
- 5-Amino-6-(5'-phosphoribosylamino)uracil + H+ + NADPH → 5-Amino-6-(5'-phosphoribitylamino)uracil + NADP+ in the cytosol. 5-amino-6-(5-phosphoribosylamino)uracil reductase (EC 1.1.1.193), encoded by WP_026152598.1.
- 5-Amino-6-(5'-phosphoribitylamino)uracil + H2O → 4-(1-D-Ribitylamino)-5-aminouracil + Phosphate in the cytosol. Pyrimidine phosphatase (EC 3.1.3.-), no gene assigned.
- ATP + GTP → AMP + Guanosine 3'-diphosphate 5'-triphosphate + H+ in the cytosol. GTP diphosphokinase (EC 2.7.6.5), encoded by WP_017976038.1.
- Guanosine 3'-diphosphate 5'-triphosphate + H2O → GTP + Diphosphate in the cytosol. Guanosine 3'-diphosphate 5'-triphosphate 3'-diphosphatase (EC 3.1.7.2), encoded by WP_017976590.1.
- 4-Methyl-5-(2-hydroxyethyl)-thiazole + ATP → 4-Methyl-5-(2-phosphoethyl)-thiazole + ADP + H+ in the cytosol. Hydroxyethylthiazole kinase (EC 2.7.1.50), no gene assigned.
- 4-Amino-5-hydroxymethyl-2-methylpyrimidine + ATP → 4-Amino-2-methyl-5-phosphomethylpyrimidine + ADP + H+ in the cytosol. Hydroxymethylpyrimidine kinase (ATP) (EC 2.7.1.49), encoded by WP_017973055.1 or WP_017973693.1.
- 4-Amino-2-methyl-5-phosphomethylpyrimidine + ATP → 2-Methyl-4-amino-5-hydroxymethylpyrimidine diphosphate + ADP in the cytosol. Phosphomethylpyrimidine kinase (EC 2.7.4.7), encoded by WP_017973055.1 or WP_017973693.1.
- 2-Methyl-4-amino-5-hydroxymethylpyrimidine diphosphate + H2O → 4-Amino-2-methyl-5-phosphomethylpyrimidine + H+ + Phosphate in the cytosol. 2-Methyl-4-amino-5-hydroxymethylpyrimidine diphosphatase, encoded by WP_017972922.1.
- Chorismate ⇌ Isochorismate in the cytosol. Isochorismate synthase (EC 5.4.4.2), encoded by WP_017976896.1.
- H2O + Isochorismate → 2,3-Dihydro-2,3-dihydroxybenzoate + Pyruvate in the cytosol. Isochorismatase (EC 3.3.2.1), no gene assigned.
- 2,3-Dihydro-2,3-dihydroxybenzoate + NAD+ ⇌ 2,3-Dihydroxybenzoate + H+ + NADH in the cytosol. 2,3-dihydro-2,3-dihydroxybenzoate dehydrogenase (EC 1.3.1.28), encoded by WP_026152795.1 or WP_026152815.1.
- 2,3-Dihydroxybenzoate + ATP + H+ → (2,3-Dihydroxybenzoyl)adenylate + Diphosphate in the cytosol. 2,3-dihydroxybenzoate adenylate synthase (EC 2.7.7.58), no gene assigned.
- 3 (2,3-Dihydroxybenzoyl)adenylate + 3 L-seryl-AMP → 6 AMP + Enterochelin + 6 H+ in the cytosol. Enterochelin synthase, encoded by WP_017975927.1.
- 3-Methyl-2-oxobutanoate + H2O + 5,10-Methylenetetrahydrofolate → 2-Dehydropantoate + 5,6,7,8-Tetrahydrofolate in the cytosol. 3-methyl-2-oxobutanoate hydroxymethyltransferase (EC 2.1.2.11), encoded by WP_017973943.1.
- 2-Dehydropantoate + H+ + NADPH → NADP+ + (R)-Pantoate in the cytosol. 2-dehydropantoate 2-reductase (EC 1.1.1.169), encoded by WP_017973966.1.
- H2O + NAD+ → AMP + 2 H+ + NMN in the cytosol. NAD diphosphatase (EC 3.6.1.9), encoded by WP_017973955.1 or WP_017976374.1.
- H2O + NMN → H+ + Nicotinamide + Alpha-D-Ribose 5-phosphate in the cytosol. NMN nucleosidase (EC 3.2.2.14), no gene assigned.
- H2O + Nicotinamide → Nicotinate + Ammonium in the cytosol. Nicotinamidase (EC 3.5.1.19), encoded by WP_017975146.1 or WP_017976293.1.
- ATP + H2O + Nicotinate + 5-Phospho-alpha-D-ribose 1-diphosphate → ADP + Nicotinate D-ribonucleotide + Phosphate + Diphosphate in the cytosol. Nicotinic acid mononucleotide pyrophosphorylase (EC 6.3.4.21), encoded by WP_017976292.1.
- ATP + NAD+ → ADP + H+ + NADP+ in the cytosol. NAD kinase (EC 2.7.1.23), encoded by WP_017974609.1.
- H2O + NAD+ → ADPribose + H+ + Nicotinamide in the cytosol. NAD nucleosidase (EC 3.5.1.-), no gene assigned.
- ATP + Deamino-NAD+ + Ammonium → AMP + H+ + NAD+ + Diphosphate in the cytosol. NAD synthase (nh3) (EC 6.3.1.5), encoded by WP_017973946.1.
- ATP + N Ribosylnicotinamide C11H15N2O5 → ADP + H+ + NMN in the cytosol. Ribosylnicotinamide kinase (EC 2.7.1.22), encoded by WP_026151979.1.
- ATP + H+ + L-Serine ⇌ Diphosphate + L-seryl-AMP in the cytosol. (L-seryl)adenylate synthase, encoded by WP_017975183.1.